Organism: Leptosomus discolor. Proteins placed by automatic annotation (unreviewed entries).

Member: molybdopterin molybdotransferase (EC 2.10.1.1); molybdopterin adenylyltransferase (EC 2.7.7.75). Genes: N330_12309 (A0A091PJ53)
  adenylyl-molybdopterin + molybdate = Mo-molybdopterin + AMP + H(+) [RHEA:35047]
  molybdopterin + ATP + H(+) = adenylyl-molybdopterin + diphosphate [RHEA:31331]
Member: cyclic pyranopterin monophosphate synthase (EC 4.6.1.17); GTP 3',8-cyclase (EC 4.1.99.22). Genes: N330_00971 (A0A091QU19)
  (8S)-3',8-cyclo-7,8-dihydroguanosine 5'-triphosphate = cyclic pyranopterin phosphate + diphosphate [RHEA:49580]
  GTP + AH2 + S-adenosyl-L-methionine = (8S)-3',8-cyclo-7,8-dihydroguanosine 5'-triphosphate + 5'-deoxyadenosine + L-methionine + A + H(+) [RHEA:49576]
Other members. Genes: N330_00972 (A0A091PYV2)

Pathway: molybdopterin biosynthesis (cofactor biosynthesis) in Leptosomus discolor.
